SRP14
Organism: Homo sapiens
Evidence: text mining, prediction, high-throughput screens or automatic expansion of pathway diagrams; not curated as such by hand
Identifier: P37108
Protein name: Signal recognition particle 14 kDa protein

Text-mined or predicted regulation:
Transcription factors without a cited paper, each regulates transcription of SRP14: BATF, BCL6, BHLHE22, MYB, NFKB1, NFKB2, NR2F6, VDR, ZEB1 [ReMap, DoRothEA confidence D]; CEBPA, CTCF, EGR1, ESR1, ETS1, FOS, HNF4A, STAT1, TFAP2C [PAZAR, DoRothEA confidence D]